L-phenylalanine biosynthesis in Sphingomonas jeddahensis

Class: Amino-acid biosynthesis. Proteins placed by automatic annotation (unreviewed entries).

Sub-pathway: phenylpyruvate from prephenate
Step 1 of 1: prephenate dehydratase (EC 4.2.1.51). Genes: pheA (SPHI_16390, A0A1V2EU63)
  prephenate + H(+) = 3-phenylpyruvate + CO2 + H2O [RHEA:21648]
